Organism: Quercus lobata
Source: MapMan bin assignment (PLAZA 5.0)

Genes assigned to this bin (1):
- LOC115963581 (Transducin/WD40 repeat-like superfamily protein)

MapMan bin: Protein homeostasis > autophagy > phagophore expansion > ATG12-ATG5-ATG16 conjugation system > regulatory factor (ATG16)
Identifier: 19.3.3.3.3
Parent bin: Protein homeostasis > autophagy > phagophore expansion > ATG12-ATG5-ATG16 conjugation system
